One subsystem of EMBL GEMs Lactobacillus parafarraginis DSM 18390 JCM 14109, a genome-scale metabolic model of Lactobacillus parafarraginis DSM 18390 JCM 14109: 3 reactions and 3 genes.
The model file names no subsystems; reactions are grouped by the subsystem or pathway that their identifiers have in BiGG, VMH, KEGG or MetaCyc, so a group may be only a fragment of its pathway.

reaction | equation | compartment | EC | gene rule | PMID
Adenylate kinase (Inorganic triphosphate) | AMP + Inorganic triphosphate ⇌ ADP + Diphosphate | cytosol | 2.7.4.3 | WP_008211838.1 | -
CMP deaminase | CMP + H+ + H2O → Ammonium + UMP | cytosol | 3.5.4.12 | WP_008211155.1 | -
CTP synthase  NH3 | ATP + Ammonium + UTP → ADP + CTP + 2 H+ + Phosphate | cytosol | 6.3.4.2 | WP_008210657.1 | -

Subsystem: Nucleotide Metabolism